A KEGG organism pathway
Organism: Paraburkholderia sp. SOS3 (Prokaryotes > Bacteria > Betaproteobacteria > Paraburkholderia)
Projected from a reference pathway through KEGG orthologs, so not all of it need apply to this organism.
Only part of this genome's gene assignments is listed here.

Reaction sequence 1:
1. Acetyl-CoA <=> Acetyl phosphate. Acetyl-CoA + Orthophosphate <=> CoA + Acetyl phosphate (R00230, EC 2.3.1.8). Catalysed by phosphate acetyltransferase: BTO02_11340, BTO02_29815.
2. Acetyl phosphate <=> Acetate. ATP + Acetate <=> ADP + Acetyl phosphate (R00315, EC 2.7.2.1). Catalysed by acetate kinase: BTO02_29810.

Reaction sequence 2 (genes listed for only part of it):
1. Acetyl-CoA => Pyruvate. Reaction R01196 or R10866.
2. Pyruvate => Phosphoenolpyruvate. ATP + Pyruvate + H2O <=> AMP + Phosphoenolpyruvate + Orthophosphate (R00199, EC 2.7.9.2). Catalysed by pyruvate, water dikinase: BTO02_09875, BTO02_28590.
3. Phosphoenolpyruvate => Oxaloacetate. Orthophosphate + Oxaloacetate <=> H2O + Phosphoenolpyruvate + CO2 (R00345, EC 4.1.1.31). Catalysed by phosphoenolpyruvate carboxylase: BTO02_07850.
4. Oxaloacetate => (S)-Malate. (S)-Malate + NAD+ <=> Oxaloacetate + NADH + H+ (R00342, EC 1.1.1.37). Catalysed by malate dehydrogenase: BTO02_20635.
5. (S)-Malate <=> Fumarate. (S)-Malate <=> Fumarate + H2O (R01082, EC 4.2.1.2). Catalysed by fumarate hydratase, class I: BTO02_14015; fumarate hydratase subunit alpha: BTO02_21340; fumarate hydratase, class II: BTO02_15445, BTO02_22560.
6. Fumarate <=> Succinate. Quinone + Succinate <=> Hydroquinone + Fumarate (R02164, EC 1.3.5.1). Catalysed by succinate dehydrogenase flavoprotein subunit: BTO02_20615; succinate dehydrogenase iron-sulfur subunit: sdhB (BTO02_20610), sdhB (BTO02_25775); succinate dehydrogenase cytochrome b subunit: BTO02_20625; succinate dehydrogenase membrane anchor subunit: BTO02_20620; succinate dehydrogenase flavoprotein subunit: BTO02_21330; succinate dehydrogenase iron-sulfur subunit: BTO02_21355; succinate dehydrogenase subunit C: BTO02_21350; succinate dehydrogenase subunit D: BTO02_21345.
7. Succinate => Succinyl-CoA. ATP + Succinate + CoA <=> ADP + Orthophosphate + Succinyl-CoA (R00405, EC 6.2.1.5). Catalysed by succinyl-CoA synthetase alpha subunit: BTO02_03435, BTO02_27005; succinyl-CoA synthetase beta subunit: BTO02_03430, BTO02_27010.
8. Succinyl-CoA => 2-Oxoglutarate. Reaction R01197.
9. 2-Oxoglutarate => Isocitrate. Isocitrate + NADP+ <=> 2-Oxoglutarate + CO2 + NADPH + H+ (R00267, EC 1.1.1.42). Catalysed by isocitrate dehydrogenase: BTO02_04050, BTO02_11325.
10. Isocitrate => cis-Aconitate. Isocitrate <=> cis-Aconitate + H2O (R01900, EC 4.2.1.3). Catalysed by aconitate hydratase: BTO02_20660.
11. cis-Aconitate => Citrate. Citrate <=> cis-Aconitate + H2O (R01325, EC 4.2.1.3). Catalysed by aconitate hydratase: BTO02_20660.
12. Citrate => (3S)-Citryl-CoA. Reaction R01322.
13. (3S)-Citryl-CoA => Oxaloacetate + Acetyl-CoA. Reaction R00354.

Further reactions:
  Acetyl-CoA => Malonyl-CoA. ATP + Acetyl-CoA + HCO3- <=> ADP + Orthophosphate + Malonyl-CoA (R00742, EC 6.4.1.2). Catalysed by acetyl-CoA carboxylase, biotin carboxylase subunit: BTO02_18085; acetyl-CoA carboxylase carboxyl transferase subunit alpha: BTO02_09430; acetyl-CoA carboxylase carboxyl transferase subunit beta: BTO02_20475.
  (R)-Methylmalonyl-CoA <=> Succinyl-CoA (R00833, EC 5.4.99.2). Catalysed by methylmalonyl-CoA mutase: BTO02_28940.
  3-Methylfumaryl-CoA => (3S)-Citramalyl-CoA. 3-Methylfumaryl-CoA + H2O <=> (3S)-Citramalyl-CoA (R09282, EC 4.2.1.153). Catalysed by 3-methylfumaryl-CoA hydratase: BTO02_26490.
  Acetoacetyl-CoA => Acetyl-CoA. 2 Acetyl-CoA <=> CoA + Acetoacetyl-CoA (R00238, EC 2.3.1.9). Catalysed by acetyl-CoA C-acetyltransferase: BTO02_02010, BTO02_12460, BTO02_12495, BTO02_24690.
  10-Formyltetrahydrofolate => 5,10-Methenyltetrahydrofolate. 5,10-Methenyltetrahydrofolate + H2O <=> 10-Formyltetrahydrofolate + H+ (R01655, EC 3.5.4.9). Catalysed by methylenetetrahydrofolate dehydrogenase (NADP+) / methenyltetrahydrofolate cyclohydrolase: BTO02_08985.
  5,10-Methenyltetrahydrofolate => 5,10-Methylenetetrahydrofolate. 5,10-Methylenetetrahydrofolate + NADP+ <=> 5,10-Methenyltetrahydrofolate + NADPH (R01220, EC 1.5.1.5). Catalysed by methylenetetrahydrofolate dehydrogenase (NADP+) / methenyltetrahydrofolate cyclohydrolase: BTO02_08985.
  5,10-Methylenetetrahydrofolate => 5-Methyltetrahydrofolate. 5-Methyltetrahydrofolate + NAD+ <=> 5,10-Methylenetetrahydrofolate + NADH + H+ (R07168, EC 1.5.1.54). Catalysed by methylenetetrahydrofolate reductase (NADH): BTO02_19745.
  Acetate => Acetyl-CoA. ATP + Acetate + CoA <=> AMP + Diphosphate + Acetyl-CoA (R00235, EC 6.2.1.1). Catalysed by acetyl-CoA synthetase: BTO02_14005, BTO02_19585, BTO02_31640.

The pathway described above: Carbon fixation pathways in prokaryotes - Paraburkholderia sp. SOS3
KEGG pathway para00720
Class: Metabolism > Energy metabolism

Carbon fixation is an important pathway for autotrophs living in various environments. Plants and cyanobacteria fix CO2 as organic compounds using solar energy mainly by the reductive pentose phosphate cycle (also called Calvin cycle, Calvin-Benson cycle, or Calvin-Benson-Bassham cycle). There are, at least, five additional carbon fixation pathways known to exist in autotrophic bacteria and archaea, which differ in reducing compounds, energy source, and oxygen sensitivity of enzymes. (i) The reductive citric acid cycle (Arnon-Buchanan cycle) is found in microaerophiles and anaerobes, such as green sulfur bacteria. In one complete turn of this cycle, four molecules of CO2 are fixed by the enzymes that are sensitive to oxygen, resulting in the production of one molecule of oxaloacetate, which is itself an intermediate of the cycle. (ii) The reductive acetyl-CoA pathway (Wood-Ljungdahl pathway) is found in strictly anaerobic bacteria and archaea (Proteobacteria, Planctomycetes, Spirochaetes, and Euryarchaeota), some of which are methane-forming. A bifunctional enzyme, carbon monoxide dehydrogenase/acetyl-CoA synthase, catalyzes the reactions from CO2 to CO and from CO2 to a methyl group, and then to generate acetyl-CoA. (iii) The 3-hydroxypropionate bicycle is found in some green non-sulphur bacteria of the family Chloroflexaceae. In one complete turn of this bicycle, three molecules of bicarbonate are converted into one molecule of pyruvate. In addition, this bicycle provides the secondary benefit of useful intermediates for biosynthesis: acetyl-CoA, glyoxylate, and succinyl-CoA. (iv) The hydroxypropionate-hydroxybutyrate cycle is found in aerobic Crenarchaeota, Acidianus, Metallosphaera, and Sulfolobales. Some of the intermediates and the carboxylation reactions are the same as in the 3-hydroxypropionate bicycle. One complete turn of this cycle generates two molecules of acetyl-CoA, one of which is reutilized in the the cycle and the other is removed for cell material biosynthesis. (v) The dicarboxylate-hydroxybutyrate cycle was named after its intermediates: succinate (a kind of dicarboxylate) and hydroxybutyrate. This cycle has been found only in Ignicoccus hospitals, a strictly anaerobic hyperthermophilic archaea. Recent genome study suggests that this cycle may exist in Desulfurococcales (to which Ignicoccus belongs) and Thermoproteales (a taxon close to the origin of archaea). The first half of the cycle, from acetyl-CoA to succinate-CoA, corresponds to the reductive citric acid cycle and the latter half of the cycle, from succinate-CoA to two molecules of acetyl-CoA, corresponds to the hydroxypropionate-hydroxybutyrate cycle.

Modules complete in this genome:
  Phosphate acetyltransferase-acetate kinase pathway, acetyl-CoA => acetate (M00579)
